Kluyveromyces_marxianus (Yeast-Species-GEMs, models): Biosynthesis of antibiotics (part 2 of 2)
Organism: Kluyveromyces marxianus
277 reactions and 208 genes.

135. acetyl-CoA C-acetyltransferase (r_0104), EC 2.3.1.9
   2 acetyl-CoA <=> acetoacetyl-CoA + CoA  (mitochondrion)
   Genes: ERG10
   MetaNetX MNXR95194

136. hydroxymethylglutaryl CoA synthase (r_0560), EC 2.3.3.10
   acetoacetyl-CoA + acetyl-CoA + H2O => 3-hydroxy-3-methylglutaryl-CoA + CoA + H+  (mitochondrion)
   Genes: ERG13
   KEGG R01978; MetaNetX MNXR107257

137. citrate synthase (r_0300), EC 2.3.3.1
   acetyl-CoA + H2O + oxaloacetate => citrate + CoA + H+  (mitochondrion)
   Genes: CIT1 or CIT3
   MetaNetX MNXR96920

138. citrate to cis-aconitate(3-) (r_0302), EC 4.2.1.3
   citrate <=> cis-aconitate + H2O  (mitochondrion)
   Genes: ACO1
   KEGG R01325; MetaNetX MNXR95386

139. cis-aconitate(3-) to isocitrate (r_0280), EC 4.2.1.3
   cis-aconitate + H2O <=> isocitrate  (mitochondrion)
   Genes: ACO1
   KEGG R01900; MetaNetX MNXR95387

140. isocitrate dehydrogenase (NAD+) (r_0658), EC 1.1.1.41
   isocitrate + NAD => 2-oxoglutarate + CO2 + NADH  (mitochondrion)
   Genes: IDH1 and IDH2
   KEGG R00709; MetaNetX MNXR100782

141. oxoglutarate dehydrogenase (lipoamide) (r_0832), EC 1.2.4.2, 1.8.1.4, 2.3.1.61
   2-oxoglutarate + H+ + lipoamide => CO2 + S(8)-succinyldihydrolipoamide  (mitochondrion)
   Genes: KGD2 and LPD1 and KGD1
   MetaNetX MNXR95657

142. oxoglutarate dehydrogenase (dihydrolipoamide S-succinyltransferase) (r_0831), EC 1.2.4.2, 1.8.1.4, 2.3.1.61
   CoA + S(8)-succinyldihydrolipoamide => dihydrolipoamide + succinyl-CoA  (mitochondrion)
   Genes: KGD2 and LPD1 and KGD1
   MetaNetX MNXR95656

143. glycine-cleavage complex (lipoamide) (r_0505), EC 1.2.4.2, 1.4.4.2, 1.8.1.4, 2.1.2.10, 2.3.1.61
   dihydrolipoamide + NAD => H+ + lipoamide + NADH  (mitochondrion)
   Genes: (GCV3 and GCV1 and LPD1 and GCV2) or (KGD2 and LPD1 and KGD1)
   KEGG R01698; MetaNetX MNXR100066

144. glycine-cleavage complex (lipoamide) (r_0504), EC 1.4.4.2, 1.8.1.4, 2.1.2.10
   H+ + L-glycine + lipoamide => CO2 + S(8)-aminomethyldihydrolipoamide  (mitochondrion)
   Genes: GCV3 and GCV1 and LPD1 and GCV2
   MetaNetX MNXR100065

145. glycine-cleavage system (lipoamide) (r_0509), EC 1.4.4.2, 1.8.1.4, 2.1.2.10
   S(8)-aminomethyldihydrolipoamide + THF => 5,10-methylenetetrahydrofolate + ammonium + dihydrolipoamide  (mitochondrion)
   Genes: GCV3 and GCV1 and LPD1 and GCV2

146. glycine hydroxymethyltransferase (r_0503), EC 2.1.2.1
   L-serine + THF <=> 5,10-methylenetetrahydrofolate + H2O + L-glycine  (mitochondrion)
   Genes: SHM1
   KEGG R00945; MetaNetX MNXR100142

147. glycine cleavage system (r_0501), EC 1.4.4.2, 1.8.1.4, 2.1.2.10
   L-glycine + NAD + THF => 5,10-methylenetetrahydrofolate + ammonium + CO2 + NADH  (mitochondrion)
   Genes: GCV3 and GCV1 and LPD1 and GCV2

148. glycine-cleavage complex (lipoylprotein) (r_0506), EC 1.4.4.2, 1.8.1.4, 2.1.2.10
   H+ + L-glycine + lipoylprotein => CO2 + S(8)-aminomethyldihydrolipoylprotein  (mitochondrion)
   Genes: GCV3 and GCV1 and LPD1 and GCV2
   KEGG R03425; MetaNetX MNXR100067

149. glycine-cleavage complex (lipoylprotein) (r_0507), EC 1.4.4.2, 1.8.1.4, 2.1.2.10
   S(8)-aminomethyldihydrolipoylprotein + THF => 5,10-methylenetetrahydrofolate + ammonium + dihydrolipoylprotein  (mitochondrion)
   Genes: GCV3 and GCV1 and LPD1 and GCV2

150. glycine-cleavage complex (lipoylprotein) (r_0508), EC 1.4.4.2, 1.8.1.4, 2.1.2.10
   dihydrolipoylprotein + NAD => H+ + lipoylprotein + NADH  (mitochondrion)
   Genes: GCV3 and GCV1 and LPD1 and GCV2
   KEGG R03815; MetaNetX MNXR100069

151. succinate-CoA ligase (ADP-forming) (r_1022), EC 6.2.1.5
   ADP + phosphate + succinyl-CoA => ATP + CoA + succinate  (mitochondrion)
   Genes: LSC2 and LSC1
   KEGG R00405; MetaNetX MNXR104635

152. succinate dehydrogenase (ubiquinone-6) (r_1021), EC 1.3.5.1
   succinate + ubiquinone-6 <=> fumarate + ubiquinol-6  (mitochondrion)
   Genes: (SDH4 and YJL045W and SDH3 and SDH2) or (SDH4 and SDH3 and SDH1 and SDH2) or (SHH4 and YJL045W and SDH3 and SDH2)
   MetaNetX MNXR104627

153. fumarase (r_0451), EC 4.2.1.2
   fumarate + H2O <=> (S)-malate  (mitochondrion)
   Genes: FUM1
   KEGG R01082; MetaNetX MNXR99705

154. malate dehydrogenase (r_0713), EC 1.1.1.37
   (S)-malate + NAD <=> H+ + NADH + oxaloacetate  (mitochondrion)
   Genes: MDH1
   KEGG R00342; MetaNetX MNXR101439

155. 2-methylcitrate synthase (r_0028), EC 2.3.3.1
   H2O + oxaloacetate + propionyl-CoA => 2-methylcitrate + CoA + H+  (mitochondrion)
   Genes: CIT3
   KEGG R00931; MetaNetX MNXR101417

156. valine transaminase, mitochondiral (r_1088), EC 2.6.1.42
   2-oxoglutarate + L-valine <=> 3-methyl-2-oxobutanoate + L-glutamate  (mitochondrion)
   Genes: BAT1
   KEGG R01214; MetaNetX MNXR96230

157. ornithine transacetylase (r_0818), EC 2.3.1.1, 2.3.1.35
   L-glutamate + N(2)-acetyl-L-ornithine => N-acetyl-L-glutamate + ornithine  (mitochondrion)
   Genes: ARG7
   MetaNetX MNXR102221

158. homocitrate synthase (r_1838), EC 2.3.3.14
   2-oxoglutarate + acetyl-CoA + H2O => CoA + H+ + homocitrate  (mitochondrion)
   Genes: LYS21 or LYS20
   MetaNetX MNXR106445

159. 2-methylcitrate dehydratase (r_0027), EC 4.2.1.36
   homocitrate <=> but-1-ene-1,2,4-tricarboxylic acid + H2O  (mitochondrion)
   Genes: LYS4
   KEGG R03444; MetaNetX MNXR108174

160. homoacontinate hydratase (r_0542), EC 4.2.1.36
   but-1-ene-1,2,4-tricarboxylic acid + H2O <=> homoisocitrate  (mitochondrion)
   Genes: ACO2 or LYS4
   KEGG R04371; MetaNetX MNXR100552

161. homoisocitrate dehydrogenase (r_0545), EC 1.1.1.87
   homoisocitrate + NAD => 2-oxoadipic acid + CO2 + H+ + NADH  (mitochondrion)
   Genes: LYS12
   MetaNetX MNXR107239

162. isocitrate dehydrogenase (r_2131), EC 1.1.1.42
   isocitrate + NADP(+) => 2-oxoglutarate + CO2 + NADPH  (mitochondrion)
   Genes: IDP1
   KEGG R00267; MetaNetX MNXR100781

163. aldehyde dehydrogenase (indole-3-acetaldehyde, NADP) (r_0178), EC 1.2.1.5
   H2O + indol-3-ylacetaldehyde + NADP(+) => 2 H+ + indole-3-acetate + NADPH  (mitochondrion)
   Genes: ALD5 or ALD4
   MetaNetX MNXR95746

164. 3',5'-bisphosphate nucleotidase (r_0032), EC 3.1.3.7
   adenosine 3',5'-bismonophosphate + H2O => AMP + phosphate  (cytoplasm)
   Genes: MET22
   KEGG R00188; MetaNetX MNXR96321

165. acetolactate synthase (r_0097), EC 2.2.1.6
   H+ + 2 pyruvate => 2-acetyllactic acid + CO2  (mitochondrion)
   Genes: (ILV6 and ILV2) or ILV2
   KEGG R00006; MetaNetX MNXR106335

166. acetohydroxy acid isomeroreductase (r_0096), EC 1.1.1.86
   2-acetyllactic acid + H+ + NADPH => (R)-2,3-dihydroxy-3-methylbutanoate + NADP(+)  (mitochondrion)
   Genes: ILV5

167. dihydroxy-acid dehydratase (2,3-dihydroxy-3-methylbutanoate) (r_0352), EC 4.2.1.9
   (R)-2,3-dihydroxy-3-methylbutanoate => 3-methyl-2-oxobutanoate + H2O  (mitochondrion)
   Genes: ILV3
   KEGG R04441; MetaNetX MNXR97358

168. acetyl-CoA C-acyltransferase (palmitoyl-CoA) (r_0100), EC 2.3.1.16
   3-oxooctadecanoyl-CoA + CoA => acetyl-CoA + palmitoyl-CoA  (peroxisome)
   Genes: POT1
   MetaNetX MNXR95204

169. citrate synthase, peroxisomal (r_0301), EC 2.3.3.16
   acetyl-CoA + H2O + oxaloacetate => citrate + CoA + H+  (peroxisome)
   Genes: CIT2
   MetaNetX MNXR96920

170. acetyl-CoA C-acyltransferase (tetracosanoyl-CoA) (r_0101), EC 2.3.1.16
   3-oxohexacosanoyl-CoA + CoA => acetyl-CoA + tetracosanoyl-CoA  (peroxisome)
   Genes: POT1
   MetaNetX MNXR124343

171. acetyl-CoA C-acyltransferase (myristoyl-CoA) (r_0102), EC 2.3.1.16
   3-oxopalmitoyl-CoA + CoA => acetyl-CoA + myristoyl-CoA  (peroxisome)
   Genes: POT1
   KEGG R03991; MetaNetX MNXR95203

172. acetyl-CoA C-acyltransferase (lauroyl-CoA) (r_0105), EC 2.3.1.16
   3-oxotetradecanoyl-CoA + CoA => acetyl-CoA + lauroyl-CoA  (peroxisome)
   Genes: POT1
   KEGG R03858; MetaNetX MNXR95201

173. acetyl-CoA C-acyltransferase (octanoyl-CoA) (r_0106), EC 2.3.1.16
   3-oxodecanoyl-CoA + CoA => acetyl-CoA + octanoyl-CoA  (peroxisome)
   Genes: POT1
   KEGG R03778; MetaNetX MNXR95198

174. acetyl-CoA C-acyltransferase (decanoyl-CoA) (r_0107), EC 2.3.1.16
   3-oxolauroyl-CoA + CoA => acetyl-CoA + decanoyl-CoA  (peroxisome)
   Genes: POT1
   KEGG R04742; MetaNetX MNXR95200

175. acetyl-CoA synthetase nuclear (r_0114), EC 6.2.1.1
   acetate + ATP + CoA => acetyl-CoA + AMP + diphosphate  (nucleus)
   Genes: ACS2
   KEGG R00235; MetaNetX MNXR95413

176. homocitrate synthase (r_0543), EC 2.3.3.14
   2-oxoglutarate + acetyl-CoA + H2O => CoA + H+ + homocitrate  (nucleus)
   Genes: LYS21 or LYS20
   KEGG R00271; MetaNetX MNXR106445

177. adenosine monophosphate deaminase (r_0143), EC 3.5.4.6
   AMP + H+ + H2O => ammonium + IMP  (cytoplasm)
   Genes: AMD1
   MetaNetX MNXR95824

178. adenylate kinase (r_0148), EC 2.7.4.3
   AMP + ATP => 2 ADP  (cytoplasm)
   Genes: FAP7 or ADK1
   KEGG R00127; MetaNetX MNXR95450

179. adenylosuccinate lyase (r_0152), EC 4.3.2.2
   adenylo-succinate <=> AMP + fumarate  (cytoplasm)
   Genes: ADE13
   KEGG R01083; MetaNetX MNXR95493

180. argininosuccinate lyase (r_0207), EC 4.3.2.1
   (N(omega)-L-arginino)succinic acid <=> fumarate + L-arginine  (cytoplasm)
   Genes: ARG4
   KEGG R01086; MetaNetX MNXR95948

181. fumarase, cytoplasmic (r_0452), EC 4.2.1.2
   fumarate + H2O <=> (S)-malate  (cytoplasm)
   Genes: FUM1
   KEGG R01082; MetaNetX MNXR99705

182. arginase (r_0206), EC 3.5.3.1
   H2O + L-arginine => ornithine + urea  (cytoplasm)
   Genes: CAR1
   MetaNetX MNXR95945

183. ornithine carbamoyltransferase (r_0816), EC 2.1.3.3
   carbamoyl phosphate + ornithine => H+ + L-citrulline + phosphate  (cytoplasm)
   Genes: ARG3
   MetaNetX MNXR102137

184. argininosuccinate synthase (r_0208), EC 6.3.4.5
   ATP + L-aspartate + L-citrulline <=> (N(omega)-L-arginino)succinic acid + AMP + diphosphate + H+  (cytoplasm)
   Genes: ARG1
   KEGG R01954; MetaNetX MNXR95949

185. ornithine decarboxylase (r_0817), EC 4.1.1.17
   H+ + ornithine => CO2 + putrescine  (cytoplasm)
   Genes: SPE1
   MetaNetX MNXR102209

186. mitochondrial alcohol dehydrogenase (r_0165), EC 1.1.1.1
   acetaldehyde + H+ + NADH => ethanol + NAD  (mitochondrion)
   Genes: ADH3
   KEGG R00754; MetaNetX MNXR95725

187. aldehyde dehydrogenase (2-methylbutanol, NAD) (r_0167), EC 1.1.1.1
   2-methylbutanal + H+ + NADH => 2-methylbutanol + NAD  (mitochondrion)
   Genes: ADH3
   MetaNetX MNXR95716

188. aldehyde dehydrogenase (2-phenylethanol, NAD) (r_0169), EC 1.1.1.-, 1.1.1.1, 1.1.1.284
   H+ + NADH + phenylacetaldehyde => 2-phenylethanol + NAD  (cytoplasm)
   Genes: ADH5 or SFA1 or ADH1
   KEGG R02611; MetaNetX MNXR95722

189. aldehyde dehydrogenase (2-phenylethanol, NAD) (r_0170), EC 1.1.1.1
   H+ + NADH + phenylacetaldehyde => 2-phenylethanol + NAD  (mitochondrion)
   Genes: ADH3
   KEGG R02611; MetaNetX MNXR95722

190. aldehyde dehydrogenase (2-phenylethanol, NADP) (r_0171), EC 1.1.1.2
   H+ + NADPH + phenylacetaldehyde => 2-phenylethanol + NADP(+)  (cytoplasm)
   Genes: ADH7 or ADH6
   MetaNetX MNXR95723

191. aldehyde dehydrogenase (acetylaldehyde, NAD) (r_0174), EC 1.2.1.5
   acetaldehyde + H2O + NAD => acetate + 2 H+ + NADH  (mitochondrion)
   Genes: ALD4
   KEGG R00710; MetaNetX MNXR95749

192. aldehyde dehydrogenase (indole-3-acetaldehyde, NAD) (r_0176), EC 1.2.1.5
   H2O + indol-3-ylacetaldehyde + NAD => 2 H+ + indole-3-acetate + NADH  (mitochondrion)
   Genes: ALD4
   KEGG R02678; MetaNetX MNXR95744

193. aldehyde dehydrogenase (isoamyl alcohol, NAD) (r_0180), EC 1.1.1.1
   3-methylbutanal + H+ + NADH => isoamylol + NAD  (mitochondrion)
   Genes: ADH3
   KEGG R05685; MetaNetX MNXR95720

194. aldehyde dehydrogenase (isobutyl alcohol, NAD) (r_0183), EC 1.1.1.1
   H+ + isobutyraldehyde + NADH => isobutanol + NAD  (mitochondrion)
   Genes: ADH3
   MetaNetX MNXR95718

195. aldehyde dehydrogenase (tryptophol, NAD) (r_0187), EC 1.1.1.1
   H+ + indol-3-ylacetaldehyde + NADH => NAD + tryptophol  (mitochondrion)
   Genes: ADH3
   KEGG R02679; MetaNetX MNXR95724

196. Aminobutyraldehyde dehydrogenase (r_0201), EC 1.2.1.5
   4-aminobutanal + H2O + NAD => gamma-aminobutyrate + 2 H+ + NADH  (mitochondrion)
   Genes: ALD4
   KEGG R02549; MetaNetX MNXR95191

197. aspartate kinase (r_0215), EC 2.7.2.4
   ATP + L-aspartate => 4-phospho-L-aspartate + ADP  (cytoplasm)
   Genes: HOM3
   KEGG R00480; MetaNetX MNXR96085

198. aspartate-semialdehyde dehydrogenase (r_0219), EC 1.2.1.11
   4-phospho-L-aspartate + H+ + NADPH => L-aspartate 4-semialdehyde + NADP(+) + phosphate  (cytoplasm)
   Genes: HOM2
   KEGG R02291; MetaNetX MNXR96039

199. homoserine dehydrogenase (NADH) (r_0546), EC 1.1.1.3
   H+ + L-aspartate 4-semialdehyde + NADH => L-homoserine + NAD  (cytoplasm)
   Genes: HOM6
   KEGG R01775; MetaNetX MNXR100734

200. homoserine dehydrogenase (NADP) (r_0547), EC 1.1.1.3
   H+ + L-aspartate 4-semialdehyde + NADPH => L-homoserine + NADP(+)  (cytoplasm)
   Genes: HOM6
   KEGG R01775; MetaNetX MNXR100734

201. C-4 methyl sterol oxidase (r_0238), EC 1.14.13.72
   4alpha-methylzymosterol + H+ + NADPH + oxygen => H2O + NADP(+) + zymosterol intermediate 1a  (cytoplasm)
   Genes: ERG25
   MetaNetX MNXR128521

202. C-4 methyl sterol oxidase (r_0239), EC 1.14.13.72
   H+ + NADPH + oxygen + zymosterol intermediate 1a => 2 H2O + NADP(+) + zymosterol intermediate 1b  (cytoplasm)
   Genes: ERG25
   MetaNetX MNXR128522

203. C-4 methyl sterol oxidase (r_0240), EC 1.14.13.72
   H+ + NADPH + oxygen + zymosterol intermediate 1b => H2O + NADP(+) + zymosterol intermediate 1c  (cytoplasm)
   Genes: ERG25

204. C-s24 sterol reductase (r_0244), EC 1.3.1.71
   ergosta-5,7,22,24(28)-tetraen-3beta-ol + H+ + NADPH => ergosterol + NADP(+)  (endoplasmic reticulum)
   Genes: ERG4
   KEGG R05641; MetaNetX MNXR96407

205. CAAX farnesyltransferase (r_0249), EC 2.5.1.58
   4-hydroxybenzoate + nonaprenyl diphosphate <=> diphosphate + 2 H+ + nonaprenyl 4-hydroxybenzoate  (cytoplasm)
   Genes: RAM1 and RAM2
   KEGG R07273; MetaNetX MNXR110956

206. catalase (r_0255), EC 1.11.1.6
   2 hydrogen peroxide => 2 H2O + oxygen  (cytoplasm)
   Genes: CTT1
   MetaNetX MNXR96455

207. catalase (r_0256), EC 1.11.1.6
   2 hydrogen peroxide => 2 H2O + oxygen  (peroxisome)
   Genes: CTA1
   MetaNetX MNXR96455

208. citrate to cis-aconitate(3-), cytoplasmic (r_0303), EC 4.2.1.3
   citrate <=> cis-aconitate + H2O  (cytoplasm)
   Genes: ACO1
   KEGG R01325; MetaNetX MNXR95386

209. cis-aconitate(3-) to isocitrate (r_2305), EC 4.2.1.3
   cis-aconitate + H2O <=> isocitrate  (cytoplasm)
   Genes: ACO1
   MetaNetX MNXR95387

210. cysteine synthase (r_0312), EC 2.5.1.47, 2.5.1.49
   hydrogen sulfide + O-acetyl-L-serine => acetate + H+ + L-cysteine  (cytoplasm)
   Genes: MET17
   KEGG R00897; MetaNetX MNXR97007

211. formaldehyde dehydrogenase (r_0443), EC 1.1.1.-, 1.1.1.1, 1.1.1.284
   formaldehyde + glutathione + NAD => H+ + NADH + S-formylglutathione  (cytoplasm)
   Genes: SFA1
   MetaNetX MNXR99236

212. hexokinase (D-fructose:ATP) (r_0533), EC 2.7.1.1
   ATP + D-fructose => ADP + D-fructose 6-phosphate + H+  (cytoplasm)
   Genes: HXK1 or HXK2
   KEGG R00760; MetaNetX MNXR106668

213. hexokinase (D-glucose:ATP) (r_0534), EC 2.7.1.1, 2.7.1.2
   ATP + D-glucose => ADP + D-glucose 6-phosphate + H+  (cytoplasm)
   Genes: GLK1 or HXK1 or HXK2
   KEGG R00299; MetaNetX MNXR100612

214. myo-inositol-1-phosphate synthase (r_0758), EC 5.5.1.4
   D-glucose 6-phosphate => 1D-myo-inositol 1-phosphate  (cytoplasm)
   Genes: INO1
   MetaNetX MNXR101571

215. phosphoglucomutase (r_0888), EC 5.4.2.2
   D-glucose 6-phosphate <=> D-glucose 1-phosphate  (cytoplasm)
   Genes: PGM2 or PGM1
   KEGG R08639; MetaNetX MNXR102548

216. UTP-glucose-1-phosphate uridylyltransferase (r_1084), EC 2.7.7.9
   D-glucose 1-phosphate + H+ + UTP <=> diphosphate + UDP-D-glucose  (cytoplasm)
   Genes: UGP1
   KEGG R00289; MetaNetX MNXR100022

217. UDPglucose 4-epimerase (r_1070), EC 5.1.3.2, 5.1.3.3
   UDP-D-glucose <=> UDP-D-galactose  (cytoplasm)
   Genes: GAL10
   MetaNetX MNXR105057

218. hexokinase (D-mannose:ATP) (r_0535), EC 2.7.1.1
   ATP + D-mannose => ADP + D-mannose 6-phosphate + H+  (cytoplasm)
   Genes: HXK1 or HXK2
   KEGG R01326; MetaNetX MNXR95795

219. phosphomannomutase (r_0902), EC 5.4.2.8
   D-mannose 1-phosphate <=> D-mannose 6-phosphate  (cytoplasm)
   Genes: SEC53
   KEGG R01818; MetaNetX MNXR101729

220. isocitrate dehydrogenase (NADP+), peroxisomal (r_0661), EC 1.1.1.42
   isocitrate + NADP(+) => 2-oxoglutarate + CO2 + NADPH  (peroxisome)
   Genes: IDP3
   KEGG R00267; MetaNetX MNXR100781

221. aspartate transaminase (r_0218), EC 2.6.1.1
   2-oxoglutarate + L-aspartate <=> L-glutamate + oxaloacetate  (peroxisome)
   Genes: AAT2
   KEGG R00355; MetaNetX MNXR96079

222. tyrosine transaminase (r_1065), EC 2.6.1.1
   3-(4-hydroxyphenyl)pyruvate + L-glutamate => 2-oxoglutarate + L-tyrosine  (peroxisome)
   Genes: AAT2
   KEGG R00734; MetaNetX MNXR105000

223. L-erythro-4-hydroxyglutamate:2-oxoglutarate aminotransferase (r_0683), EC 2.6.1.1
   2-oxoglutarate + erythro-4-hydroxy-L-glutamic acid => 4-hydroxy-2-oxoglutarate + L-glutamate  (peroxisome)
   Genes: AAT2
   MetaNetX MNXR97908

224. malate dehydrogenase, peroxisomal (r_0715), EC 1.1.1.37
   (S)-malate + NAD <=> H+ + NADH + oxaloacetate  (peroxisome)
   Genes: MDH3
   KEGG R00342; MetaNetX MNXR101439

225. itaconate-CoA ligase (ADP-forming) (r_0668), EC 6.2.1.5
   ATP + CoA + itaconate <=> ADP + itaconyl-CoA + phosphate  (mitochondrion)
   Genes: LSC2 and LSC1
   KEGG R02404; MetaNetX MNXR100884

226. L-allo-threonine aldolase (r_0675), EC 4.1.2.48
   L-allothreonine => acetaldehyde + L-glycine  (cytoplasm)
   Genes: GLY1
   KEGG R06171; MetaNetX MNXR104834

227. L-hydroxyproline reductase (NADP) (r_0687), EC 1.5.1.2
   1-pyrroline-3-hydroxy-5-carboxylic acid + 2 H+ + NADPH => L-proline + NADP(+)  (cytoplasm)
   Genes: PRO3
   KEGG R03293; MetaNetX MNXR100699

228. L-threonine deaminase (r_0692), EC 4.3.1.17, 4.3.1.19
   L-threonine => 2-oxobutanoate + ammonium  (cytoplasm)
   Genes: CHA1
   MetaNetX MNXR104714

229. L-threonine deaminase (r_0693), EC 4.3.1.19
   L-threonine => 2-oxobutanoate + ammonium  (mitochondrion)
   Genes: ILV1
   MetaNetX MNXR104714

230. 2-aceto-2-hydroxybutanoate synthase (r_0016), EC 2.2.1.6
   2-oxobutanoate + H+ + pyruvate => (S)-2-acetyl-2-hydroxybutanoate + CO2  (mitochondrion)
   Genes: (ILV6 and ILV2) or ILV2
   KEGG R08648; MetaNetX MNXR95260

231. ketol-acid reductoisomerase (2-aceto-2-hydroxybutanoate) (r_0669), EC 1.1.1.86
   (S)-2-acetyl-2-hydroxybutanoate + H+ + NADPH => (2R,3R)-2,3-dihydroxy-3-methylpentanoate + NADP(+)  (mitochondrion)
   Genes: ILV5
   MetaNetX MNXR100902

232. dihydroxy-acid dehydratase (2,3-dihydroxy-3-methylpentanoate) (r_0353), EC 4.2.1.9
   (2R,3R)-2,3-dihydroxy-3-methylpentanoate => (S)-3-methyl-2-oxopentanoate + H2O  (mitochondrion)
   Genes: ILV3
   KEGG R05070; MetaNetX MNXR97359

233. lanosterol synthase (r_0698), EC 5.4.99.7
   (S)-2,3-epoxysqualene => lanosterol  (cytoplasm)
   Genes: ERG7
   KEGG R03199; MetaNetX MNXR101117

234. cytochrome P450 lanosterol 14-alpha-demethylase (NADP) (r_0317), EC 1.14.13.70, 1.6.2.4
   2 H+ + lanosterol + 3 NADPH + 3 oxygen => 4,4-dimethyl-5alpha-cholesta-8,14,24-trien-3beta-ol + formate + 4 H2O + 3 NADP(+)  (cytoplasm)
   Genes: ERG11 and NCP1
   KEGG R05640; MetaNetX MNXR109729

235. C-14 sterol reductase (r_0231), EC 1.3.1.70
   4,4-dimethyl-5alpha-cholesta-8,14,24-trien-3beta-ol + H+ + NADPH => 14-demethyllanosterol + NADP(+)  (cytoplasm)
   Genes: ERG24
   KEGG R05639; MetaNetX MNXR109728

236. C-4 sterol methyl oxidase (4,4-dimethylzymosterol) (r_0241), EC 1.14.13.72
   14-demethyllanosterol + 3 H+ + 3 NADPH + 3 oxygen => 4beta-methylzymosterol-4alpha-carboxylic acid + 4 H2O + 3 NADP(+)  (cytoplasm)
   Genes: ERG25
   KEGG R07509; MetaNetX MNXR111130

237. C-3 sterol dehydrogenase (4-methylzymosterol) (r_0235), EC 1.1.1.170
   4beta-methylzymosterol-4alpha-carboxylic acid + NAD => 3-dehydro-4-methylzymosterol + CO2 + H+ + NADH  (cytoplasm)
   Genes: ERG26
   MetaNetX MNXR128630

238. malonyl-CoA-ACP transacylase (r_0721), EC 2.3.1.39
   malonyl-CoA + ACP1 <=> carboxyacetyl-ACP + CoA  (mitochondrion)
   Genes: ACP1 and MCT1
   KEGG R01626; MetaNetX MNXR101421

239. nucleoside diphosphate kinase (r_0796), EC 2.7.4.6
   ATP + dADP => ADP + dATP  (cytoplasm)
   Genes: YNK1
   KEGG R01137; MetaNetX MNXR101940

240. nucleoside diphosphate kinase (r_0797), EC 2.7.4.6
   ATP + dCDP => ADP + dCTP  (cytoplasm)
   Genes: YNK1
   KEGG R02326; MetaNetX MNXR101939

241. nucleoside diphosphate kinase (r_0798), EC 2.7.4.6
   ATP + dGDP => ADP + dGTP  (cytoplasm)
   Genes: YNK1
   KEGG R01857; MetaNetX MNXR96118

242. nucleoside diphosphate kinase (r_0799), EC 2.7.4.6
   ATP + dTDP => ADP + dTTP  (cytoplasm)
   Genes: YNK1
   KEGG R02093; MetaNetX MNXR101937

243. nucleoside diphosphate kinase (r_0800), EC 2.7.4.6
   ATP + GDP => ADP + GTP  (cytoplasm)
   Genes: YNK1
   KEGG R00330; MetaNetX MNXR96119

244. nucleoside diphosphate kinase (r_0801), EC 2.7.4.6
   ATP + IDP => ADP + ITP  (cytoplasm)
   Genes: YNK1
   KEGG R00722; MetaNetX MNXR101941

245. nucleoside diphosphate kinase (r_0802), EC 2.7.4.6
   ATP + dIDP <=> ADP + dITP  (cytoplasm)
   Genes: YNK1
   KEGG R03530; MetaNetX MNXR101934

246. nucleoside diphosphate kinase (r_0803), EC 2.7.4.6
   ATP + dUDP <=> ADP + dUTP  (cytoplasm)
   Genes: YNK1
   KEGG R02331; MetaNetX MNXR101938

247. nucleoside-diphosphate kinase (ATP:UDP) (r_0811), EC 2.7.4.6
   ATP + UDP => ADP + UTP  (cytoplasm)
   Genes: YNK1
   KEGG R00156; MetaNetX MNXR101935

248. UDP-N-acetylglucosamine diphosphorylase (r_1069), EC 2.7.7.23
   H+ + N-acetyl-alpha-D-glucosamine 1-phosphate + UTP <=> diphosphate + UDP-N-acetyl-alpha-D-glucosamine  (cytoplasm)
   Genes: QRI1
   KEGG R00416; MetaNetX MNXR106519

249. phosphoacetylglucosamine mutase (r_0882), EC 5.4.2.3
   N-acetyl-D-glucosamine 6-phosphate <=> N-acetyl-alpha-D-glucosamine 1-phosphate  (cytoplasm)
   Genes: PCM1
   KEGG R08193; MetaNetX MNXR111765

250. phosphoribosyl amino imidazolesuccinocarbozamide synthetase (r_0908), EC 6.3.2.6
   ATP + L-aspartate + phosphoribosyl-carboxy-aminoimidazole => 5'-phosphoribosyl-4-(N-succinocarboxamide)-5-aminoimidazole + ADP + H+ + phosphate  (cytoplasm)
   Genes: ADE1
   KEGG R04591; MetaNetX MNXR108987

251. adenylosuccinate lyase (AICAR) (r_0151), EC 4.3.2.2
   5'-phosphoribosyl-4-(N-succinocarboxamide)-5-aminoimidazole => AICAR + fumarate  (cytoplasm)
   Genes: ADE13
   KEGG R04559; MetaNetX MNXR108966

252. proline oxidase (NAD) (r_0940), EC 1.5.5.2
   FAD + L-proline => 1-pyrroline-5-carboxylate + FADH2  (mitochondrion)
   Genes: PUT1
   MetaNetX MNXR103187

253. pyrroline-5-carboxylate reductase (r_0957), EC 1.5.1.2
   1-pyrroline-5-carboxylate + 2 H+ + NADPH => L-proline + NADP(+)  (cytoplasm)
   Genes: PRO3
   MetaNetX MNXR102302

254. S-adenosyl-methionine delta-24-sterol-c-methyltransferase (r_0986), EC 2.1.1.41
   S-adenosyl-L-methionine + zymosterol => fecosterol + H+ + S-adenosyl-L-homocysteine  (cytoplasm)
   Genes: ERG6
   KEGG R04427; MetaNetX MNXR104270

255. C-8 sterol isomerase (r_0243), EC 5.-.-.-
   fecosterol => episterol  (cytoplasm)
   Genes: ERG2
   KEGG R07497; MetaNetX MNXR96432

256. C-5 sterol desaturase (r_0242), EC 1.14.19.20
   episterol + H+ + NADPH + oxygen => ergosta-5,7,24(28)-trien-3beta-ol + 2 H2O + NADP(+)  (cytoplasm)
   Genes: ERG3
   MetaNetX MNXR126641

257. C-22 sterol desaturase (NADP) (r_0233), EC 1.14.19.41
   ergosta-5,7,24(28)-trien-3beta-ol + H+ + NADPH + oxygen => ergosta-5,7,22,24(28)-tetraen-3beta-ol + 2 H2O + NADP(+)  (cytoplasm)
   Genes: ERG5
   MetaNetX MNXR123636

258. squalene epoxidase (NAD) (r_1010), EC 1.14.14.17
   H+ + NADH + oxygen + squalene => (S)-2,3-epoxysqualene + H2O + NAD  (endoplasmic reticulum)
   Genes: ERG1
   MetaNetX MNXR104528

259. squalene epoxidase (NADP) (r_1011), EC 1.14.14.17
   H+ + NADPH + oxygen + squalene => (S)-2,3-epoxysqualene + H2O + NADP(+)  (endoplasmic reticulum)
   Genes: ERG1
   KEGG R02874; MetaNetX MNXR104447

260. sulfate adenylyltransferase (r_1025), EC 2.7.7.4
   ATP + H+ + sulphate => 5'-adenylyl sulfate + diphosphate  (cytoplasm)
   Genes: MET3
   KEGG R00529; MetaNetX MNXR104240

261. tetrahydrofolate aminomethyltransferase (r_1030), EC 1.4.4.2, 1.8.1.4, 2.1.2.10
   5,10-methenyl-THF + H2O => 5-formyltetrahydrofolic acid + H+  (mitochondrion)
   Genes: GCV3 and GCV1 and LPD1 and GCV2
   MetaNetX MNXR99614

262. threonine aldolase (r_1040), EC 4.1.2.48
   L-threonine => acetaldehyde + L-glycine  (cytoplasm)
   Genes: GLY1
   KEGG R00751; MetaNetX MNXR104833

263. 3-oxoacyl-ACP reductase (3-hydroxybutanoyl-ACP) (r_2145), EC 1.1.1.100
   H+ + NADPH + acetoacetyl-ACP => NADP(+) + 3-hydroxybutanoyl-ACP  (mitochondrion)
   Genes: OAR1

264. 3-oxoacyl-ACP reductase (3-hydroxyhexanoyl-ACP) (r_2146), EC 1.1.1.100
   H+ + NADPH + 3-oxo-hexanoyl-ACP => NADP(+) + 3-hydroxyhexanoyl-ACP  (mitochondrion)
   Genes: OAR1

265. 3-oxoacyl-ACP reductase (3-hydroxyoctanoyl-ACP) (r_2147), EC 1.1.1.100
   H+ + NADPH + 3-oxo-octanoyl-ACP => NADP(+) + 3-hydroxyoctanoyl-ACP  (mitochondrion)
   Genes: OAR1

266. acetyl-CoA C-acyltransferase (acetyl-CoA) (r_2283), EC 2.3.1.16
   CoA + acetoacetyl-CoA => 2 acetyl-CoA  (peroxisome)
   Genes: POT1
   MetaNetX MNXR95194

267. acetyl-CoA C-acyltransferase (butanoyl-CoA) (r_2284), EC 2.3.1.16
   CoA + 3-oxohexanoyl-CoA => acetyl-CoA + butanoyl-CoA  (peroxisome)
   Genes: POT1

268. acetyl-CoA C-acyltransferase (hexanoyl-CoA) (r_2285), EC 2.3.1.16
   CoA + 3-oxooctanoyl-CoA => acetyl-CoA + hexanoyl-CoA  (peroxisome)
   Genes: POT1

269. acetyl-CoA C-acyltransferase (stearoyl-CoA) (r_2286), EC 2.3.1.16
   CoA + 3-oxoicosanoyl-CoA => acetyl-CoA + stearoyl-CoA  (peroxisome)
   Genes: POT1

270. acetyl-CoA C-acyltransferase (icosanoyl-CoA) (r_2287), EC 2.3.1.16
   CoA + 3-oxodocosanoyl-CoA => acetyl-CoA + icosanoyl-CoA  (peroxisome)
   Genes: POT1

271. acetyl-CoA C-acyltransferase (docosanoyl-CoA) (r_2288), EC 2.3.1.16
   CoA + 3-oxotetracosanoyl-CoA => acetyl-CoA + docosanoyl-CoA  (peroxisome)
   Genes: POT1

272. acetyl-CoA C-acyltransferase (cis-tetradec-7-enoyl-CoA) (r_2289), EC 2.3.1.16
   CoA + 3-oxo-cis-hexadec-9-enoyl-CoA => acetyl-CoA + cis-tetradec-7-enoyl-CoA  (peroxisome)
   Genes: POT1

273. acetyl-CoA C-acyltransferase (cis-dodec-5-enoyl-CoA) (r_2290), EC 2.3.1.16
   CoA + 3-oxo-cis-tetradec-7-enoyl-CoA => acetyl-CoA + cis-dodec-5-enoyl-CoA  (peroxisome)
   Genes: POT1

274. acetyl-CoA C-acyltransferase (cis-dec-3-enoyl-CoA) (r_2291), EC 2.3.1.16
   CoA + 3-oxo-cis-dodec-5-enoyl-CoA => acetyl-CoA + cis-dec-3-enoyl-CoA  (peroxisome)
   Genes: POT1

275. acetyl-CoA C-acyltransferase (cis-hexadec-7-enoyl-CoA) (r_2292), EC 2.3.1.16
   CoA + 3-oxo-cis-octadec-9-enoyl-CoA => acetyl-CoA + cis-hexadec-7-enoyl-CoA  (peroxisome)
   Genes: POT1

276. acetyl-CoA C-acyltransferase (cis-tetradec-5-enoyl-CoA) (r_2293), EC 2.3.1.16
   CoA + 3-oxo-cis-hexadec-7-enoyl-CoA => acetyl-CoA + cis-tetradec-5-enoyl-CoA  (peroxisome)
   Genes: POT1

277. acetyl-CoA C-acyltransferase (cis-dodec-3-enoyl-CoA) (r_2294), EC 2.3.1.16
   CoA + 3-oxo-cis-tetradec-5-enoyl-CoA => acetyl-CoA + cis-dodec-3-enoyl-CoA  (peroxisome)
   Genes: POT1